# Glycogenosis, Type IA. Von Gierke Disease (SMP0125796)

Organism: Homo sapiens
Category: Metabolite Pathway / Disease

## Summary
Glycogenosis, Type IA, also called Von Gierke Disease, is a rare inborn error of metabolism (IEM) and autosomal recessive disorder and caused by a defective glucose-6-phosphatase. Glucose-6-phosphatase catalyzes the conversion of glucose 6-phosphate into D-glucose and conversion of D-glucose to glucose 6-phosphate. Symptoms of the disorder include hypoglycemic seizures, lactic acidosis, hyperuricemia, etc. Treatment with diet management is very effective.

## Reactions among these elements
1. Adenosine triphosphate + Pyruvic acid + Hydrogen carbonate => Adenosine diphosphate + Phosphate + Oxalacetic acid; catalyst: Pyruvate carboxylase, mitochondrial (PC)
2. Guanosine triphosphate + Oxalacetic acid <=> Guanosine diphosphate + Phosphoenolpyruvic acid + Carbon dioxide; catalyst: Phosphoenolpyruvate carboxykinase, cytosolic [GTP] (PCK1)
3. α-D-Glucose + Adenosine triphosphate => Glucose 6-phosphate + Adenosine diphosphate; catalyst: Hexokinase-2 (HK2)
4. Glucose 6-phosphate + Water <=> D-Glucose + Phosphate; catalyst: Glucose-6-phosphatase (G6PC1), Glucose-6-phosphate isomerase
5. D-Glucose + Adenosine triphosphate => Glucose 6-phosphate + Adenosine diphosphate; catalyst: Hexokinase-2 (HK2)
6. Fructose 1,6-bisphosphate <=> Dihydroxyacetone phosphate + D-Glyceraldehyde 3-phosphate; catalyst: Fructose-bisphosphate aldolase A (ALDOA)
7. Dihydroxyacetone phosphate <=> D-Glyceraldehyde 3-phosphate; catalyst: Triosephosphate isomerase (TPI1), triosephosphate isomerase
8. D-Glyceraldehyde 3-phosphate + NAD + Phosphoric acid <=> Glyceric acid 1,3-biphosphate + NADH; catalyst: Glyceraldehyde-3-phosphate dehydrogenase (GAPDH)
9. Glyceric acid 1,3-biphosphate <=> 2,3-Diphosphoglyceric acid; catalyst: Bisphosphoglycerate mutase (BPGM)
10. 2,3-Diphosphoglyceric acid + Water <=> 3-Phosphoglyceric acid + Phosphate; catalyst: Phosphoglycerate mutase 1 (PGAM1), Bisphosphoglycerate mutase (BPGM)
11. 3-Phosphoglyceric acid <=> 2-Phospho-D-glyceric acid; catalyst: Phosphoglycerate mutase 2 (PGAM2)
12. 2-Phospho-D-glyceric acid <=> Phosphoenolpyruvic acid + Water; catalyst: Alpha-enolase (ENO1)
13. 3-Phosphoglyceric acid + Adenosine triphosphate => Glyceric acid 1,3-biphosphate + Adenosine diphosphate; catalyst: Pantothenate kinase 1 (PANK1)
14. D-Glyceraldehyde 3-phosphate + NAD => Glyceric acid 1,3-biphosphate + Phosphate + NADH; catalyst: Glyceraldehyde-3-phosphate dehydrogenase (GAPDH)
15. Fructose 1,6-bisphosphate + Water => Fructose 6-phosphate + Phosphate; catalyst: Fructose-1,6-bisphosphatase 1 (FBP1)
16. Fructose 6-phosphate <=> Glucose 6-phosphate; catalyst: Glucose-6-phosphate isomerase (GPI)
17. α-D-Glucose + Phosphate => Glucose 6-phosphate + Water; catalyst: Glucose-6-phosphatase (G6PC1)
18. Malic acid + NAD <=> Oxalacetic acid + NADH + Hydrogen Ion; catalyst: Malate dehydrogenase, mitochondrial (MDH2)
19. α-D-Glucose <=> β-D-Glucose; catalyst: Aldose 1-epimerase (GALM)
20. Adenosine triphosphate + β-D-Glucose => Adenosine diphosphate + β-D-Glucose 6-phosphate; catalyst: Hexokinase-2 (HK2)
21. β-D-Glucose 6-phosphate <=> Glucose 6-phosphate; catalyst: Glucose-6-phosphate isomerase (GPI), Aldose 1-epimerase, glucose-6-phosphate isomerase
22. β-D-Glucose 6-phosphate <=> Fructose 6-phosphate; catalyst: Glucose-6-phosphate isomerase (GPI)
23. β-D-Glucose 6-phosphate => Glucose 1-phosphate; catalyst: phosphoglucomutase (PGM1)
24. Glucose 1-phosphate <=> Glucose 6-phosphate; catalyst: Phosphoglucomutase-1 (PGM1)
25. Glucose 1-phosphate + Water => D-Glucose + Phosphate; catalyst: Glucose-6-phosphatase (G6PC1)

## Proteins
Solute carrier family 2, facilitated glucose transporter member 2 (SLC2A2, P11168); Mitochondrial pyruvate carrier 1 (MPC1, Q9Y5U8); Glucose-6-phosphate translocase (SLC37A4, O43826); Monocarboxylate transporter 1 (SLC16A1, P53985); Glucose-6-phosphatase (G6PC1, P35575); Phosphoglucomutase-1 (PGM1, P36871); Glucose-6-phosphate isomerase (GPI, P06744); Hexokinase-2 (HK2, P52789); Aldose 1-epimerase (GALM, Q96C23); Fructose-1,6-bisphosphatase 1 (FBP1, P09467); Fructose-bisphosphate aldolase A (ALDOA, P04075); Triosephosphate isomerase (TPI1, P60174); Glyceraldehyde-3-phosphate dehydrogenase (GAPDH, P04406); Pantothenate kinase 1 (PANK1, Q8TE04); Phosphoglycerate mutase 2 (PGAM2, P15259); Alpha-enolase (ENO1, P06733); Bisphosphoglycerate mutase (BPGM, P07738); Phosphoglycerate mutase 1 (PGAM1, P18669); Phosphoenolpyruvate carboxykinase, cytosolic [GTP] (PCK1, P35558); Malate dehydrogenase, mitochondrial (MDH2, P40926); Pyruvate carboxylase, mitochondrial (PC, P11498); L-lactate dehydrogenase A-like 6A (LDHAL6A, Q6ZMR3); Mitochondrial 2-oxoglutarate/malate carrier protein (SLC25A11, Q02978)

## Compounds and other labels in the diagram
2,3-Diphosphoglyceric acid; 2-Phospho-D-glyceric acid; 3-Phosphoglyceric acid; Adenosine diphosphate; Adenosine triphosphate; Aspartate; Biotin; Carbon dioxide; D-Glucose; D-Glyceraldehyde 3-phosphate; Dihydroxyacetone phosphate; Fructose 1,6-bisphosphate; Fructose 6-phosphate; Glucose 1-phosphate; Glucose 6-phosphate; Glyceric acid 1,3-biphosphate; Guanosine diphosphate; Guanosine triphosphate; Hydrogen carbonate; Hydrogen Ion; L-Lactic acid; Magnesium; Malate ; Malic acid; Manganese; NAD; NADH; Oxalacetic acid; Oxoglutaric acid; Phosphate; Phosphoenolpyruvic acid; Phosphoric acid; Pyruvate; Pyruvic acid; Starch; Sucrose; Thiamine; Water; α-D-Glucose; β-D-Glucose; β-D-Glucose 6-phosphate

## References
PMID 9332655, PMID 12754525, PMID 15744310, PMID 17347648, PMID 18036349, PMID 16679291, PMID 30589893, PMID 8211187, PMID 14702039, PMID 16625196, PMID 1530890